Urea cycle in Collinsella aerofaciens ERR2230140
Subsystem of AGORA2 Collinsella aerofaciens ERR2230140, a genome-scale metabolic model of Collinsella aerofaciens ERR2230140, version 2.01. It holds 7 reactions and 7 genes.

reaction | equation | compartment | EC | gene rule | PMID
N-acetylglutamate synthase | Acetyl-CoA + L-glutamate -> N-acetyl-L-glutamate(2-) + CoA + H+ | cytosol | 2.3.1.1 | ERR2230140.contigs.RAST.CDS.964 | -
Acetylornithine deacetylase, reversible | N(2)-acetyl-L-ornithine + H2O <-> Acetate + Ornithine | cytosol | 3.5.1.14, 3.5.1.16 | ERR2230140.contigs.RAST.CDS.1554 or ERR2230140.contigs.RAST.CDS.158 | -
ornithine carbamoyltransferase | Carbamoyl phosphate + Ornithine <-> L-citrulline + H+ + phosphate | cytosol | 2.1.3.3 | ERR2230140.contigs.RAST.CDS.1553 or ERR2230140.contigs.RAST.CDS.387 or ERR2230140.contigs.RAST.CDS.245 | -
Ornithine Decarboxylase | H+ + Ornithine -> CO2 + Putrescine | cytosol | 4.1.1.17 | - | -
Spermidine Synthase | S-Adenosylmethioninamine + Putrescine -> 5-Methylthioadenosine + H+ + Spermidine | cytosol | 2.5.1.16 | - | -
N-acetyl-g-glutamyl-phosphate reductase | 2-acetamido-5-oxopentanoate + NADP+ + phosphate <-> N-acetyl-L-gamma-glutamyl phosphate(3-) + H+ + NADPH | cytosol | 1.2.1.38 | ERR2230140.contigs.RAST.CDS.965 | -
L-Glutamate 5-Semialdehyde Dehydratase (Spontaneous) | L-Glutamate 5-semialdehyde -> 1-Pyrroline-5-carboxylate + H2O + H+ | cytosol | - | - | -

Genes: ERR2230140.contigs.RAST.CDS.964, ERR2230140.contigs.RAST.CDS.1554, ERR2230140.contigs.RAST.CDS.158, ERR2230140.contigs.RAST.CDS.965, ERR2230140.contigs.RAST.CDS.1553, ERR2230140.contigs.RAST.CDS.387, ERR2230140.contigs.RAST.CDS.245